# Klippel-Feil syndrome 3

Organism: Mus musculus
Source: Rat Genome Database disease ontology annotations
Evidence codes: ISO sequence orthology

A Klippel-Feil syndrome that has material basis in heterozygous mutation in the GDF3 gene on chromosome 12p13.

Genes annotated directly (1):
- Gdf3 (growth differentiation factor 3): ISO from OMIM; ISO from ClinVar PMID:25741868

Identifier: DOID:0080591
Synonyms: KFS3; Klippel-Feil syndrome 3, autosomal dominant
Parent terms: is a autosomal dominant disease; is a Klippel-Feil syndrome
